EMBL GEMs Lactobacillus nasuensis JCM 17158: Purine and Pyrimidine Biosynthesis
Organism: Lactobacillus nasuensis JCM 17158
24 reactions and 23 genes.
The model file names no subsystems; reactions are grouped by the subsystem or pathway that their identifiers have in BiGG, VMH, KEGG or MetaCyc, so a group may be only a fragment of its pathway.

1. Phosphoribosylaminoimidazole carboxylase (mutase rxn), EC 5.4.99.18
   5-amino-1-(5-phospho-D-ribosyl)imidazole-4-carboxylate <=> 5-phosphoribosyl-5-carboxyaminoimidazole  (cytosol)
   Genes: WP_054721963.1

2. Aspartate carbamoyltransferase, EC 2.1.3.2
   L-Aspartate + Carbamoyl phosphate => N-Carbamoyl-L-aspartate + H+ + Phosphate  (cytosol)
   Genes: WP_054721648.1

3. Dihydroorotase, EC 3.5.2.3
   (S)-Dihydroorotate + H2O <=> N-Carbamoyl-L-aspartate + H+  (cytosol)
   Genes: WP_056950654.1

4. CTP synthase (glutamine), EC 6.3.4.2
   ATP + L-Glutamine + H2O + UTP => ADP + CTP + L-Glutamate + 2 H+ + Phosphate  (cytosol)
   Genes: WP_054721432.1

5. Dihydoorotic acid dehydrogenase  irreversible, EC 1.3.99.11
   (S)-Dihydroorotate + O2 => Hydrogen peroxide + Orotate  (cytosol)
   Genes: WP_054722545.1

6. Orotate phosphoribosyltransferase, EC 2.4.2.10
   Orotidine 5'-phosphate + Diphosphate <=> Orotate + 5-Phospho-alpha-D-ribose 1-diphosphate  (cytosol)
   Genes: WP_054721642.1

7. Glutamine phosphoribosyldiphosphate amidotransferase, EC 2.4.2.14
   L-Glutamine + H2O + 5-Phospho-alpha-D-ribose 1-diphosphate => L-Glutamate + Diphosphate + 5-Phospho-beta-D-ribosylamine  (cytosol)
   Genes: WP_056950989.1

8. Phosphoribosylglycinamide synthase, EC 6.3.4.13
   ATP + Glycine + 5-Phospho-beta-D-ribosylamine <=> ADP + N1-(5-Phospho-D-ribosyl)glycinamide + H+ + Phosphate  (cytosol)
   Genes: WP_056950980.1

9. Phosphoribosylglycinamide formyltransferase, EC 2.1.2.2
   10-Formyltetrahydrofolate + N1-(5-Phospho-D-ribosyl)glycinamide <=> N2-Formyl-N1-(5-phospho-D-ribosyl)glycinamide + H+ + 5,6,7,8-Tetrahydrofolate  (cytosol)
   Genes: WP_056950985.1

10. Phosphoribosylaminoimidazolecarboxamide formyltransferase, EC 2.1.2.3
   10-Formyltetrahydrofolate + 5-Amino-1-(5-Phospho-D-ribosyl)imidazole-4-carboxamide <=> 5-Formamido-1-(5-phospho-D-ribosyl)imidazole-4-carboxamide + 5,6,7,8-Tetrahydrofolate  (cytosol)
   Genes: WP_056950983.1

11. IMP cyclohydrolase, EC 3.5.4.10
   H2O + IMP <=> 5-Formamido-1-(5-phospho-D-ribosyl)imidazole-4-carboxamide  (cytosol)
   Genes: WP_056950983.1

12. Orotidine-5'-phosphate decarboxylase, EC 4.1.1.23
   H+ + Orotidine 5'-phosphate => CO2 + UMP  (cytosol)
   Genes: WP_054721644.1

13. Phosphoribosylaminoimidazole synthase, EC 6.3.3.1
   ATP + 2-(Formamido)-N1-(5-phospho-D-ribosyl)acetamidine => ADP + 5-amino-1-(5-phospho-D-ribosyl)imidazole + 2 H+ + Phosphate  (cytosol)
   Genes: WP_056950987.1

14. Phosphoribosylaminoimidazole carboxylase, EC 6.3.4.18
   5-amino-1-(5-phospho-D-ribosyl)imidazole + ATP + Bicarbonate => 5-phosphoribosyl-5-carboxyaminoimidazole + ADP + H+ + Phosphate  (cytosol)
   Genes: WP_056950993.1

15. Phosphoribosylaminoimidazolesuccinocarboxamide synthase, EC 6.3.2.6
   5-amino-1-(5-phospho-D-ribosyl)imidazole-4-carboxylate + L-Aspartate + ATP => (S)-2-[5-Amino-1-(5-phospho-D-ribosyl)imidazole-4-carboxamido]succinate + ADP + H+ + Phosphate  (cytosol)
   Genes: WP_056951159.1

16. Adenylosuccinate lyase, EC 4.3.2.2
   (S)-2-[5-Amino-1-(5-phospho-D-ribosyl)imidazole-4-carboxamido]succinate <=> 5-Amino-1-(5-Phospho-D-ribosyl)imidazole-4-carboxamide + Fumarate  (cytosol)
   Genes: WP_054721790.1

17. Adenylsuccinate lyase, EC 4.3.2.2
   N6-(1,2-Dicarboxyethyl)-AMP <=> AMP + Fumarate  (cytosol)
   Genes: WP_054721790.1

18. Fumarate dependent DHORD, EC 1.3.98.1
   (S)-Dihydroorotate + Fumarate => Orotate + Succinate  (cytosol)
   Genes: WP_054722545.1

19. Adenylosuccinate synthase, EC 6.3.4.4
   L-Aspartate + GTP + IMP => N6-(1,2-Dicarboxyethyl)-AMP + GDP + 2 H+ + Phosphate  (cytosol)
   Genes: WP_054721396.1

20. Guanylate kinase  GMPdATP, EC 2.7.4.8
   DATP + GMP <=> DADP + GDP  (cytosol)
   Genes: WP_054723741.1 or WP_056951892.1

21. GMP reductase, EC 1.7.1.7
   GMP + 2 H+ + Nicotinamide adenine dinucleotide phosphate - reduced => IMP + Nicotinamide adenine dinucleotide phosphate + Ammonium  (cytosol)
   Genes: WP_054723127.1

22. IMP dehydrogenase, EC 1.1.1.205
   H2O + IMP + Nicotinamide adenine dinucleotide => H+ + Nicotinamide adenine dinucleotide - reduced + Xanthosine 5'-phosphate  (cytosol)
   Genes: WP_056950287.1

23. GMP synthase, EC 6.3.5.2
   ATP + Ammonium + Xanthosine 5'-phosphate => AMP + GMP + 2 H+ + Diphosphate  (cytosol)
   Genes: WP_082603377.1

24. GMP synthase, EC 6.3.5.2
   ATP + L-Glutamine + H2O + Xanthosine 5'-phosphate => AMP + L-Glutamate + GMP + 2 H+ + Diphosphate  (cytosol)
   Genes: WP_054723152.1 or WP_056951475.1 or WP_082603377.1

Genes: WP_054721790.1, WP_054721396.1, WP_056950983.1, WP_056950993.1, WP_054721963.1, WP_054721648.1, WP_054721432.1, WP_054722545.1, WP_056950654.1, WP_056950985.1, WP_054723741.1, WP_056951892.1, WP_056950989.1, WP_054723127.1, WP_082603377.1, WP_054723152.1, WP_056951475.1, WP_056950287.1, WP_054721644.1, WP_054721642.1, WP_056950980.1, WP_056950987.1, WP_056951159.1